MapMan bin: RNA processing > RNA 3'-end processing > mRNA polyadenylation > Cleavage and Polyadenylation Specificity Factor (CPSF) complex > ubiquitin ligase component PQT3/MPE1
Species: Allium sativum
Database: MapMan bin assignment (PLAZA 5.0)
Identifier: 16.3.1.2.8
Parent bin: RNA processing > RNA 3'-end processing > mRNA polyadenylation > Cleavage and Polyadenylation Specificity Factor (CPSF) complex

Genes assigned to this bin (4):
Asa4G00229, Asa5G02875, Asa4G04411, Asa5G01247
